PHETA1: predicted functional interactions
Reactome functional interaction network. Organism: Homo sapiens.

PHETA1 has a predicted functional interaction (classifier score) with PHETA2 (0.92), PLEKHJ1 (0.92).